Phytohormone action > brassinosteroid > biosynthesis > steroid 5-alpha-reductase (DET2)
Dioscorea dumetorum, MapMan bin assignment (PLAZA 5.0)

Identifier: 11.3.1.3
Parent bin: Phytohormone action > brassinosteroid > biosynthesis

Genes assigned to this bin (2):
- DDU616G0014
- DDU743G0013
